Pathway: Mismatch repair - Thermus thermophilus HB27
KEGG pathway tth03430
Organism: Thermus thermophilus HB27 (Prokaryotes > Bacteria > Deinococcota > Thermus)
Derived from the reference map by orthology, which does not show that the pathway is active here.
Class: Genetic Information Processing > Replication and repair

[Genes]
* mutS (TT_C0960): DNA mismatch repair protein mutS [K03555]
* mutS (TT_C1282): DNA mismatch repair protein mutS [K07456]
* TT_C0959: DNA mismatch repair enzyme (predicted ATPase) [K03572]
* uvrD (TT_C1062): DNA helicase uvrD [K03657; EC 5.6.2.4]
* ecJ (TT_C0803): single-stranded DNA specific exonuclease RecJ [K07462; EC 3.1.-.-]
* TT_C1741: single-strand DNA binding protein (SSB) [K03111]
* TT_C1806: DNA polymerase III alpha subunit [K02337; EC 2.7.7.7]
* TT_C1609: DNA polymerase III, beta chain [K02338; EC 2.7.7.7]
* TT_C1509: putative DNA polymerase III subunit [K02343; EC 2.7.7.7]
* TT_C1588: DNA polymerase III holoenzyme tau subunit [K02343; EC 2.7.7.7]
* TT_C0434: hypothetical cytosolic protein [K02340; EC 2.7.7.7]
* TT_C0206: hypothetical conserved protein [K02342; EC 2.7.7.7]
* TT_C0732: NAD-dependent DNA ligase [K01972; EC 6.5.1.2]
